# Coenzyme metabolism > tetrapyrrol biosynthesis > protoporphyrin IX formation > coproporphyrinogen III oxidase activities > HemF oxygen-dependent coproporphyrinogen III oxidase

Organism: Arabidopsis thaliana
Source: MapMan bin assignment (Mercator4 X4, Ensembl Plants 39)

Genes assigned to this bin (1):
- hemf2 (Coproporphyrinogen III oxidase)

Identifier: 7.12.4.2.1
Parent bin: Coenzyme metabolism > tetrapyrrol biosynthesis > protoporphyrin IX formation > coproporphyrinogen III oxidase activities
